A KEGG organism pathway
Organism: Aphanizomenon flos-aquae (Prokaryotes > Bacteria > Cyanobacteriota > Aphanizomenon)
Derived from the reference map by orthology, which does not show that the pathway is active here.
Only part of this genome's gene assignments is listed here.

## Reaction sequence 1 (genes listed for only part of it)
(1) 5-Phospho-alpha-D-ribose 1-diphosphate <=> 1-(5-Phospho-D-ribosyl)-ATP. 1-(5-Phospho-D-ribosyl)-ATP + Diphosphate <=> ATP + 5-Phospho-alpha-D-ribose 1-diphosphate (R01071, EC 2.4.2.17). Catalysed by ATP phosphoribosyltransferase: HEQ12_15280; ATP phosphoribosyltransferase regulatory subunit: HEQ12_05555.
(2) 1-(5-Phospho-D-ribosyl)-ATP => Phosphoribosyl-AMP. 1-(5-Phospho-D-ribosyl)-ATP + H2O <=> Phosphoribosyl-AMP + Diphosphate (R04035, EC 3.6.1.31). Catalysed by phosphoribosyl-AMP cyclohydrolase / phosphoribosyl-ATP pyrophosphohydrolase: HEQ12_00365.
(3) Phosphoribosyl-AMP => 5-(5-Phospho-D-ribosylaminoformimino)-1-(5-phosphoribosyl)-imidazole-4-carboxamide. Phosphoribosyl-AMP + H2O <=> 5-(5-Phospho-D-ribosylaminoformimino)-1-(5-phosphoribosyl)-imidazole-4-carboxamide (R04037, EC 3.5.4.19). Catalysed by phosphoribosyl-AMP cyclohydrolase: hisI (HEQ12_07705); phosphoribosyl-AMP cyclohydrolase / phosphoribosyl-ATP pyrophosphohydrolase: HEQ12_00365.
(4) 5-(5-Phospho-D-ribosylaminoformimino)-1-(5-phosphoribosyl)-imidazole-4-carboxamide <=> N-(5'-Phospho-D-1'-ribulosylformimino)-5-amino-1-(5''-phospho-D-ribosyl)-4-imidazolecarboxamide (R04640, EC 5.3.1.16). Catalysed by phosphoribosylformimino-5-aminoimidazole carboxamide ribotide isomerase: hisA (HEQ12_14095).
(5) N-(5'-Phospho-D-1'-ribulosylformimino)-5-amino-1-(5''-phospho-D-ribosyl)-4-imidazolecarboxamide => D-erythro-1-(Imidazol-4-yl)glycerol 3-phosphate. N-(5'-Phospho-D-1'-ribulosylformimino)-5-amino-1-(5''-phospho-D-ribosyl)-4-imidazolecarboxamide + L-Glutamine <=> D-erythro-1-(Imidazol-4-yl)glycerol 3-phosphate + 1-(5'-Phosphoribosyl)-5-amino-4-imidazolecarboxamide + L-Glutamate (R04558, EC 4.3.2.10). Catalysed by imidazole glycerol-phosphate synthase subunit HisF: hisF (HEQ12_07870); imidazole glycerol-phosphate synthase subunit HisH: hisH (HEQ12_07955).
(6) D-erythro-1-(Imidazol-4-yl)glycerol 3-phosphate => 3-(Imidazol-4-yl)-2-oxopropyl phosphate. D-erythro-1-(Imidazol-4-yl)glycerol 3-phosphate <=> 3-(Imidazol-4-yl)-2-oxopropyl phosphate + H2O (R03457, EC 4.2.1.19). Catalysed by imidazoleglycerol-phosphate dehydratase: hisB (HEQ12_03130).
(7) 3-(Imidazol-4-yl)-2-oxopropyl phosphate <=> L-Histidinol phosphate. L-Histidinol phosphate + 2-Oxoglutarate <=> 3-(Imidazol-4-yl)-2-oxopropyl phosphate + L-Glutamate (R03243, EC 2.6.1.9). Catalysed by histidinol-phosphate aminotransferase: HEQ12_05015.
(8) L-Histidinol phosphate => L-Histidinol. Reaction R03013.
(9) L-Histidinol => L-Histidinal. L-Histidinol + NAD+ <=> L-Histidinal + NADH + H+ (R03012, EC 1.1.1.23). Catalysed by histidinol dehydrogenase: hisD (HEQ12_02915).
(10) L-Histidinal => L-Histidine. L-Histidinal + H2O + NAD+ <=> L-Histidine + NADH + H+ (R01163, EC 1.1.1.23). Catalysed by histidinol dehydrogenase: hisD.

## Further reactions
  L-Histidine => Hercynine. L-Histidine + 3 S-Adenosyl-L-methionine + H+ <=> Hercynine + 3 S-Adenosyl-L-homocysteine (R01169, EC 2.1.1.44). Catalysed by L-histidine Nalpha-methyltransferase: egtD (HEQ12_04420).
  Imidazole-4-acetaldehyde => Imidazole-4-acetate. Imidazole-4-acetaldehyde + NAD+ + H2O <=> Imidazole-4-acetate + NADH + H+ (R04065, EC 1.2.1.3). Catalysed by aldehyde dehydrogenase (NAD+): HEQ12_12770.
  N-Formyl-L-aspartate => L-Aspartate. N-Formyl-L-aspartate + H2O <=> Formate + L-Aspartate (R00526, EC 3.5.1.15). Catalysed by aspartoacylase: HEQ12_13995.

Name of this pathway: Histidine metabolism - Aphanizomenon flos-aquae
KEGG pathway aflo00340
Class: Metabolism > Amino acid metabolism
